Path2Models BMID000000142002: Sphingolipid metabolism
Organism: Staphylococcus carnosus (strain TM300)
2 reactions and 1 gene.
The model assigns no subsystems; reactions are grouped by the KEGG pathway of their KEGG reaction, so a group may be only a fragment of its pathway. Arrows are two-way because the pipeline did not curate directions.

reaction | equation | compartment | EC | gene rule | PMID
MNXR57570_i: UDP-galactose:beta-D-glucosyl-(1<->1)-ceramide beta-1,4-galactosyltransferase | H(+) + UDP + lactosyl-N-acylsphingosine <-> beta-D-glucosyl-(1<->1)-ceramide + UDP-alpha-D-galactose | intracellular | 2.4.1.274, 2.4.1.275 | Sca_1965 | -
MNXR59478_i: R06099 | H2O + lactosyl-N-acylsphingosine <-> beta-D-glucosyl-(1<->1)-ceramide + D-galactopyranose | intracellular | 3.2.1.23 | Sca_1965 | -